Phenylalanine metabolism in Peptoniphilus grossensis 35 6 1
Subsystem of AGORA2 Peptoniphilus grossensis 35 6 1, a genome-scale metabolic model of Peptoniphilus grossensis 35 6 1, version 2.01. It holds 6 reactions and 7 genes.
Reactions are grouped by the subsystem they have in other AGORA2 strains.

1. 3-deoxy-D-arabino-heptulosonate 7-phosphate synthetase, EC 4.1.2.15
   D-Erythrose 4-phosphate + H2O + Phosphoenolpyruvate → 2-Dehydro-3-deoxy-D-arabino-heptonate 7-phosphate + phosphate  (cytoplasm)
   Genes: unknown genes and BIV18_RS00060

2. 3-dehydroquinate synthase, EC 4.2.3.4
   2-Dehydro-3-deoxy-D-arabino-heptonate 7-phosphate → 3-Dehydroquinate + phosphate  (cytoplasm)
   Genes: BIV18_RS00030

3. 3-dehydroquinate dehydratase, irreversible, EC 4.2.1.10
   3-Dehydroquinate → 3-Dehydroshikimate + H2O  (cytoplasm)
   Genes: BIV18_RS00050

4. shikimate dehydrogenase, EC 1.1.1.25
   3-Dehydroshikimate + H+ + NADPH ⇌ NADP+ + Shikimate  (cytoplasm)
   Genes: BIV18_RS06075 or BIV18_RS00045

5. 3-phosphoshikimate 1-carboxyvinyltransferase, EC 2.5.1.19
   Phosphoenolpyruvate + Shikimate 5-phosphate ⇌ 5-O-(1-Carboxyvinyl)-3-phosphoshikimate + phosphate  (cytoplasm)
   Genes: BIV18_RS00035

6. chorismate synthase, EC 4.2.3.5
   5-O-(1-Carboxyvinyl)-3-phosphoshikimate → chorismate + phosphate  (cytoplasm)
   Genes: BIV18_RS00040

Genes: BIV18_RS00040, BIV18_RS00060, BIV18_RS00030, BIV18_RS00050, BIV18_RS00035, BIV18_RS06075, BIV18_RS00045